APLP1
Organism: Callithrix jacchus

Ligands in cell-cell communication lists:
- APP: listed by ConnectomeDB2025; inferred from the human pair; PMID 19126676
- ENSCJAG00000006670: listed by ConnectomeDB2025; inferred from the human pair; PMID 38821932